Fructose Metabolism (PW438992)

Organism: [Clostridium] citroniae WAL-17108
Category: Metabolic
Propagated by homology from PW000913

Description
Fructose metabolism begins with the transport of Beta-D-fructofuranose through a fructose PTS permease, resulting in a Beta-D-fructofuranose 1-phosphate. This compound is phosphorylated by an ATP driven 1-phosphofructokinase resulting in a fructose 1,6-biphosphate. This compound can either react with a fructose bisphosphate aldolase class 1 resulting in D-glyceraldehyde 3-phosphate and a dihydroxyacetone phosphate or through a fructose biphosphate aldolase class 2 resulting in a D-glyceraldehyde 3-phosphate. This compound can then either react in a reversible triosephosphate isomerase resulting in a dihydroxyacetone phosphate or react with a phosphate through a NAD dependent Glyceraldehyde 3-phosphate dehydrogenase resulting in a glyceric acid 1,3-biphosphate. This compound is desphosphorylated by a phosphoglycerate kinase resulting in a 3-phosphoglyceric acid.This compound in turn can either react with a 2,3-bisphosphoglycerate-independent phosphoglycerate mutase or a 2,3-bisphosphoglycerate-independent phosphoglycerate mutase resulting in a 2-phospho-D-glyceric acid. This compound interacts with an enolase resulting in a phosphoenolpyruvic acid and water. Phosphoenolpyruvic acid can react either through a AMP driven phosphoenoylpyruvate synthase or a ADP driven pyruvate kinase protein complex resulting in a pyruvic acid. Pyruvic acid reacts with CoA through a NAD driven pyruvate dehydrogenase complex resulting in a carbon dioxide and a Acetyl-CoA which gets incorporated into the TCA cycle pathway.

Proteins
Glyceraldehyde-3-phosphate dehydrogenase; Phosphoglycerate kinase; Phosphoglycerate mutase; Enolase; Pyruvate kinase; Kinase; Fructose-bisphosphate aldolase; Triosephosphate isomerase; Phosphoenolpyruvate-protein phosphotransferase

Genes in the diagram
HMPREF9469_02978, HMPREF9469_00201

Compounds and other labels in the diagram
2-Phospho-D-glyceric acid; 3-Phosphoglyceric acid; Acetyl-CoA; Adenosine diphosphate; Adenosine monophosphate; Adenosine triphosphate; Carbohydrate; Carbon dioxide; Coenzyme A; D-Glyceraldehyde 3-phosphate; Dihydroxyacetone phosphate; Fructose 1,6-bisphosphate; Glyceric acid 1,3-biphosphate; Hydrogen Ion; Magnesium; NAD; NADH; Phosphate; Phosphoenolpyruvic acid; Protein; Pyruvic acid; Rhamnose; Water; β-D-fructofuranose; β-D-fructofuranose 1-phosphate

Reactions among these elements
1. Dihydroxyacetone phosphate <=> D-Glyceraldehyde 3-phosphate; catalyst: Triosephosphate isomerase, triosephosphate isomerase
2. D-Glyceraldehyde 3-phosphate + NAD => Glyceric acid 1,3-biphosphate + Phosphate + NADH; catalyst: Glyceraldehyde-3-phosphate dehydrogenase
3. Glyceric acid 1,3-biphosphate + Adenosine diphosphate => Adenosine triphosphate + 3-Phosphoglyceric acid; catalyst: phosphoglycerate kinase
4. 3-Phosphoglyceric acid => 2-Phospho-D-glyceric acid; catalyst: phosphoglycerate mutase
5. 2-Phospho-D-glyceric acid => Phosphoenolpyruvic acid + Water; catalyst: enolase
6. Phosphoenolpyruvic acid + Adenosine diphosphate + Hydrogen Ion => Adenosine triphosphate + Pyruvic acid; catalyst: pyruvate kinase, Pyruvate kinase
7. NAD + Coenzyme A + Pyruvic acid => Acetyl-CoA + Carbon dioxide + NADH